# Inositol phosphate metabolism - Metarhizium acridum
KEGG pathway maw00562
Organism: Metarhizium acridum (Eukaryotes > Fungi > Ascomycetes > Sordariomycetes)
Genes are placed on KEGG's reference pathway by orthology. The organism may not use every step.
Class: Metabolism > Carbohydrate metabolism

## Inositol phosphate metabolism, PI=> PIP2 => Ins(1,4,5)P3 => Ins(1,3,4,5)P4 (module M00130, partly present)
1) 1-Phosphatidyl-D-myo-inositol => 1-Phosphatidyl-1D-myo-inositol 4-phosphate. ATP + 1-Phosphatidyl-D-myo-inositol <=> ADP + 1-Phosphatidyl-1D-myo-inositol 4-phosphate (R03361, EC 2.7.1.67). Catalysed by phosphatidylinositol 4-kinase A: STT4_1 (19248525); phosphatidylinositol 4-kinase type 2: lsb6_1 (19245631); phosphatidylinositol 4-kinase B: PIK1 (19246832).
2) 1-Phosphatidyl-1D-myo-inositol 4-phosphate => 1-Phosphatidyl-D-myo-inositol 4,5-bisphosphate. Reaction R03469. No gene is listed for this step.
3) 1-Phosphatidyl-D-myo-inositol 4,5-bisphosphate => D-myo-Inositol 1,4,5-trisphosphate. 1-Phosphatidyl-D-myo-inositol 4,5-bisphosphate + H2O <=> D-myo-Inositol 1,4,5-trisphosphate + 1,2-Diacyl-sn-glycerol (R03435, EC 3.1.4.11). Catalysed by phosphatidylinositol phospholipase C, delta: J3458_001692 (19250346), J3458_019826 (19252669), J3458_020540 (19253821).
4) D-myo-Inositol 1,4,5-trisphosphate => 1D-myo-Inositol 1,3,4,5-tetrakisphosphate. Reaction R03433. No gene is listed for this step.

## Further reactions
  1D-myo-Inositol 3-phosphate => myo-Inositol. 1D-myo-Inositol 3-phosphate + H2O <=> myo-Inositol + Orthophosphate (R01187, EC 3.1.3.25). Catalysed by myo-inositol-1(or 4)-monophosphatase: J3458_020453 (19251097).
  1D-myo-Inositol 1,3,4,6-tetrakisphosphate => 1D-myo-Inositol 1,3,4,5,6-pentakisphosphate. ATP + 1D-myo-Inositol 1,3,4,6-tetrakisphosphate <=> ADP + 1D-myo-Inositol 1,3,4,5,6-pentakisphosphate (R03478, EC 2.7.1.140). Catalysed by inositol-polyphosphate multikinase: CLP1_4 (90963692).
  1D-myo-Inositol 1,3,4,5,6-pentakisphosphate => Phytic acid. Phytic acid + ADP <=> 1D-myo-Inositol 1,3,4,5,6-pentakisphosphate + ATP (R05202, EC 2.7.1.158). Catalysed by inositol-pentakisphosphate 2-kinase: IPK1 (19248026).
  1-Phosphatidyl-D-myo-inositol => Inositol 1-phosphate. 1-Phosphatidyl-D-myo-inositol + H2O <=> Inositol 1-phosphate + 1,2-Diacyl-sn-glycerol (R03332, EC 3.1.4.11, 3.1.4.3, 4.6.1.13). Catalysed by phospholipase C: J3458_022198 (19247205), J3458_016227 (19250006), J3458_021128 (19253505); 1-phosphatidylinositol phosphodiesterase: J3458_022560 (19247137), J3458_002983 (19247493), J3458_020260 (19249724); phosphatidylinositol phospholipase C, delta: J3458_001692, J3458_019826, J3458_020540.
  Inositol 1-phosphate => myo-Inositol. Inositol 1-phosphate + H2O <=> myo-Inositol + Orthophosphate (R01185, EC 3.1.3.25). Catalysed by myo-inositol-1(or 4)-monophosphatase: J3458_020453.
  myo-Inositol <=> 2,4,6/3,5-Pentahydroxycyclohexanone. myo-Inositol + NAD+ <=> 2,4,6/3,5-Pentahydroxycyclohexanone + NADH + H+ (R01183, EC 1.1.1.18). Catalysed by myo-inositol 2-dehydrogenase / D-chiro-inositol 1-dehydrogenase: J3458_000897 (19245878).
  3-Oxopropanoate => Acetyl-CoA. 3-Oxopropanoate + CoA + NAD+ <=> Acetyl-CoA + CO2 + NADH + H+ (R00705, EC 1.2.1.18, 1.2.1.27). Catalysed by malonate-semialdehyde dehydrogenase (acetylating) / methylmalonate-semialdehyde dehydrogenase: ALD6_1 (19248104), ALD6_3 (90962376).
  3-Oxopropanoate => Acetyl-CoA. 3-Oxopropanoate + CoA + NADP+ <=> Acetyl-CoA + CO2 + NADPH + H+ (R00706, EC 1.2.1.18). Catalysed by malonate-semialdehyde dehydrogenase (acetylating) / methylmalonate-semialdehyde dehydrogenase: ALD6_1, ALD6_3.
  Glycerone phosphate => D-Glyceraldehyde 3-phosphate. D-Glyceraldehyde 3-phosphate <=> Glycerone phosphate (R01015, EC 5.3.1.1). Catalysed by triosephosphate isomerase (TIM): TPI1_1 (19244712), J3458_004463 (19245496).
  myo-Inositol => D-Glucuronate. myo-Inositol + Oxygen <=> D-Glucuronate + H2O (R01184, EC 1.13.99.1). Catalysed by inositol oxygenase: J3458_014528 (19252618).
  myo-Inositol => 1-Phosphatidyl-D-myo-inositol. CDP-diacylglycerol + myo-Inositol <=> CMP + 1-Phosphatidyl-D-myo-inositol (R01802, EC 2.7.8.11). Catalysed by CDP-diacylglycerol--inositol 3-phosphatidyltransferase: PIS1_2 (19251554).
  1-Phosphatidyl-D-myo-inositol => 1-Phosphatidyl-1D-myo-inositol 3-phosphate. ATP + 1-Phosphatidyl-D-myo-inositol <=> ADP + 1-Phosphatidyl-1D-myo-inositol 3-phosphate (R03362, EC 2.7.1.137). Catalysed by phosphatidylinositol 3-kinase: VPS34_1 (90962933).
  1-Phosphatidyl-D-myo-inositol 4,5-bisphosphate => 1-Phosphatidyl-1D-myo-inositol 4-phosphate. 1-Phosphatidyl-D-myo-inositol 4,5-bisphosphate + H2O <=> 1-Phosphatidyl-1D-myo-inositol 4-phosphate + Orthophosphate (R04404, EC 3.1.3.36). Catalysed by inositol polyphosphate 5-phosphatase INPP5B/F: J3458_021818 (19249879); synaptojanin: syj1_1 (19244848).
  1-Phosphatidyl-1D-myo-inositol 3-phosphate => 1-Phosphatidyl-1D-myo-inositol 3,5-bisphosphate. ATP + 1-Phosphatidyl-1D-myo-inositol 3-phosphate <=> ADP + 1-Phosphatidyl-1D-myo-inositol 3,5-bisphosphate (R05802, EC 2.7.1.150). Catalysed by 1-phosphatidylinositol-3-phosphate 5-kinase: MDM12_1 (19249837).
  1-Phosphatidyl-1D-myo-inositol 3,5-bisphosphate => 1-Phosphatidyl-1D-myo-inositol 5-phosphate. 1-Phosphatidyl-1D-myo-inositol 3,5-bisphosphate + H2O <=> 1-Phosphatidyl-1D-myo-inositol 5-phosphate + Orthophosphate (R10928, EC 3.1.3.95). Catalysed by myotubularin-related protein 6/7/8: YMR1_1 (19252657).
  Phosphatidylinositol-3,4,5-trisphosphate => 1-Phosphatidyl-1D-myo-inositol 3,4-bisphosphate. Phosphatidylinositol-3,4,5-trisphosphate + H2O <=> 1-Phosphatidyl-1D-myo-inositol 3,4-bisphosphate + Orthophosphate (R09827, EC 3.1.3.36). Catalysed by inositol polyphosphate 5-phosphatase INPP5B/F: J3458_021818; synaptojanin: syj1_1.
  1-Phosphatidyl-1D-myo-inositol 3,5-bisphosphate => 1-Phosphatidyl-1D-myo-inositol 3-phosphate. 1-Phosphatidyl-1D-myo-inositol 3,5-bisphosphate + H2O <=> 1-Phosphatidyl-1D-myo-inositol 3-phosphate + Orthophosphate (R12124, EC 3.1.3.-). Catalysed by phosphatidylinositol 3,5-bisphosphate 5-phosphatase: FIG4_1 (19253605).
  1-Phosphatidyl-1D-myo-inositol 4-phosphate => 1-Phosphatidyl-D-myo-inositol. 1-Phosphatidyl-1D-myo-inositol 4-phosphate + H2O <=> 1-Phosphatidyl-D-myo-inositol + Orthophosphate (R11680, EC 3.1.3.-). Catalysed by phosphatidylinositol 4-phosphatase: SAC1_2 (19251582).
  myo-Inositol 4-phosphate => myo-Inositol. myo-Inositol 4-phosphate + H2O <=> myo-Inositol + Orthophosphate (R01186, EC 3.1.3.25). Catalysed by myo-inositol-1(or 4)-monophosphatase: J3458_020453.
  D-myo-Inositol 1,4,5-trisphosphate => 1D-myo-Inositol 1,4,5,6-tetrakisphosphate. ATP + D-myo-Inositol 1,4,5-trisphosphate <=> ADP + 1D-myo-Inositol 1,4,5,6-tetrakisphosphate (R05800, EC 2.7.1.151). Catalysed by inositol-polyphosphate multikinase: CLP1_4.
  1D-myo-Inositol 1,4,5,6-tetrakisphosphate => 1D-myo-Inositol 1,3,4,5,6-pentakisphosphate. ATP + 1D-myo-Inositol 1,4,5,6-tetrakisphosphate <=> ADP + 1D-myo-Inositol 1,3,4,5,6-pentakisphosphate (R05801, EC 2.7.1.151). Catalysed by inositol-polyphosphate multikinase: CLP1_4.
  Phytic acid => 1-Diphosinositol pentakisphosphate. ATP + Phytic acid <=> ADP + 1-Diphosinositol pentakisphosphate (R05799, EC 2.7.4.24). Catalysed by inositol-hexakisphosphate/diphosphoinositol-pentakisphosphate 1-kinase: VIP1_2 (19245696).
  1-Diphosinositol pentakisphosphate => 1D-myo-Inositol 1,5-bis(diphosphate) 2,3,4,6-tetrakisphosphate. ATP + 1-Diphosinositol pentakisphosphate <=> ADP + 1D-myo-Inositol 1,5-bis(diphosphate) 2,3,4,6-tetrakisphosphate (R10548, EC 2.7.4.21). Catalysed by inositol-hexakisphosphate 5-kinase: KCS1_1 (19250110).
  Phytic acid => 5-PP-InsP5. ATP + Phytic acid <=> ADP + 5-PP-InsP5 (R09087, EC 2.7.4.21). Catalysed by inositol-hexakisphosphate 5-kinase: KCS1_1.
  5-PP-InsP5 => 1D-myo-Inositol 1,5-bis(diphosphate) 2,3,4,6-tetrakisphosphate. ATP + 5-PP-InsP5 <=> ADP + 1D-myo-Inositol 1,5-bis(diphosphate) 2,3,4,6-tetrakisphosphate (R08964, EC 2.7.4.24). Catalysed by inositol-hexakisphosphate/diphosphoinositol-pentakisphosphate 1-kinase: VIP1_2.
  D-Glucose 6-phosphate <=> 1D-myo-Inositol 3-phosphate (R07324, EC 5.5.1.4). Catalysed by myo-inositol-1-phosphate synthase: INO1_1 (19248616).
  1D-chiro-Inositol <=> 1-Keto-D-chiro-inositol. 1D-chiro-Inositol + NAD+ <=> 1-Keto-D-chiro-inositol + NADH + H+ (R09951, EC 1.1.1.369). Catalysed by myo-inositol 2-dehydrogenase / D-chiro-inositol 1-dehydrogenase: J3458_000897.
